L-lysine biosynthesis via DAP pathway in Candidatus Enterococcus testudinis

Class: Amino-acid biosynthesis. Proteins placed by automatic annotation (unreviewed entries).

Sub-pathway: (S)-tetrahydrodipicolinate from L-aspartate
Step 1 of 4: aspartate kinase (EC 2.7.2.4). Genes: A5886_000607 (A0A242A4J8)
  L-aspartate + ATP = 4-phospho-L-aspartate + ADP [RHEA:23776]
Step 2 of 4: aspartate-semialdehyde dehydrogenase (EC 1.2.1.11). Genes: asd (A5886_002659, A0A242A9F7)
  L-aspartate 4-semialdehyde + phosphate + NADP(+) = 4-phospho-L-aspartate + NADPH + H(+) [RHEA:24284]
Step 3 of 4: 4-hydroxy-tetrahydrodipicolinate synthase (EC 4.3.3.7). Genes: dapA (A5886_002649, A0A242A9E6)
  L-aspartate 4-semialdehyde + pyruvate = (2S,4S)-4-hydroxy-2,3,4,5-tetrahydrodipicolinate + H2O + H(+) [RHEA:34171]
Step 4 of 4: 4-hydroxy-tetrahydrodipicolinate reductase (EC 1.17.1.8). Genes: dapB (A5886_002650, A0A242A9I6)
  (S)-2,3,4,5-tetrahydrodipicolinate + NAD(+) + H2O = (2S,4S)-4-hydroxy-2,3,4,5-tetrahydrodipicolinate + NADH + H(+) [RHEA:35323]
  (S)-2,3,4,5-tetrahydrodipicolinate + NADP(+) + H2O = (2S,4S)-4-hydroxy-2,3,4,5-tetrahydrodipicolinate + NADPH + H(+) [RHEA:35331]

Sub-pathway: LL-2,6-diaminopimelate from (S)-tetrahydrodipicolinate (acetylase route)
Step 1 of 3: tetrahydrodipicolinate N-acetyltransferase (EC 2.3.1.89). Genes: dapH (A5886_002651, A0A242AA03)
  (S)-2,3,4,5-tetrahydrodipicolinate + acetyl-CoA + H2O = L-2-acetamido-6-oxoheptanedioate + CoA [RHEA:13085]

Sub-pathway: DL-2,6-diaminopimelate from LL-2,6-diaminopimelate
Step 1 of 1: diaminopimelate epimerase (EC 5.1.1.7). Genes: dapF (A5886_002646, A0A242A929)
  (2S,6S)-2,6-diaminopimelate = meso-2,6-diaminopimelate [RHEA:15393]

Sub-pathway: L-lysine from DL-2,6-diaminopimelate
Step 1 of 1: diaminopimelate decarboxylase (EC 4.1.1.20). Genes: lysA (A5886_002647, A0A242A922)
  meso-2,6-diaminopimelate + H(+) = L-lysine + CO2 [RHEA:15101]
